Glycolysis in Gordonia crocea

Class: Carbohydrate degradation. Proteins placed by automatic annotation (unreviewed entries).

Sub-pathway: D-glyceraldehyde 3-phosphate and glycerone phosphate from D-glucose
Step 2 of 4: glucose-6-phosphate isomerase (EC 5.3.1.9). Genes: pgi (nbrc107697_09910, A0A7I9UVH2)
  alpha-D-glucose 6-phosphate = beta-D-fructose 6-phosphate [RHEA:11816]
Step 3 of 4: 6-phosphofructokinase (EC 2.7.1.11). Genes: pfkA (nbrc107697_24210, A0A7I9UZM1)
  beta-D-fructose 6-phosphate + ATP = beta-D-fructose 1,6-bisphosphate + ADP + H(+) [RHEA:16109]
Step 4 of 4: fructose-bisphosphate aldolase (EC 4.1.2.13). Genes: fbaA (nbrc107697_31960, A0A7I9V120)
  beta-D-fructose 1,6-bisphosphate = D-glyceraldehyde 3-phosphate + dihydroxyacetone phosphate [RHEA:14729]

Sub-pathway: D-glyceraldehyde 3-phosphate from glycerone phosphate
Step 1 of 1: triose-phosphate isomerase (EC 5.3.1.1). Genes: tpiA (nbrc107697_19660, A0A7I9UXK2)
  D-glyceraldehyde 3-phosphate = dihydroxyacetone phosphate [RHEA:18585]

Sub-pathway: pyruvate from D-glyceraldehyde 3-phosphate
Step 2 of 5: phosphoglycerate kinase (EC 2.7.2.3). Genes: pgk (nbrc107697_19650, A0A7I9UYF6)
  (2R)-3-phosphoglycerate + ATP = (2R)-3-phospho-glyceroyl phosphate + ADP [RHEA:14801]
Step 3 of 5: phosphoglycerate mutase (2,3-diphosphoglycerate-dependent) (EC 5.4.2.11); phosphoglycerate mutase (2,3-diphosphoglycerate-independent) (EC 5.4.2.12). Genes: gpmA (nbrc107697_30540, A0A7I9V0U3)
  (2R)-2-phosphoglycerate = (2R)-3-phosphoglycerate [RHEA:15901]
Step 4 of 5: phosphopyruvate hydratase (EC 4.2.1.11). Genes: eno (nbrc107697_11300, A0A7I9UWD8)
  (2R)-2-phosphoglycerate = phosphoenolpyruvate + H2O [RHEA:10164]
Step 5 of 5: pyruvate kinase (EC 2.7.1.40). Genes: nbrc107697_22520 (A0A7I9UZ32)
  pyruvate + ATP = phosphoenolpyruvate + ADP + H(+) [RHEA:18157]
